Pathway: Ubiquinone and other terpenoid-quinone biosynthesis - Pigmentiphaga aceris
KEGG pathway pacr00130
Organism: Pigmentiphaga aceris (Prokaryotes > Bacteria > Betaproteobacteria > Pigmentiphaga)
Projected from a reference pathway through KEGG orthologs, so not all of it need apply to this organism.
Class: Metabolism > Metabolism of cofactors and vitamins

[Ubiquinone biosynthesis, prokaryotes, chorismate (+ polyprenyl-PP) => ubiquinol (module M00117, complete in this genome)]
1. Chorismate <=> 4-Hydroxybenzoate. 4-Hydroxybenzoate + Pyruvate <=> Chorismate (R01302, EC 4.1.3.40). Catalysed by chorismate lyase: FXN63_20795.
2. 4-Hydroxybenzoate + all-trans-Polyprenyl diphosphate => 4-Hydroxy-3-polyprenylbenzoate. all-trans-Polyprenyl diphosphate + 4-Hydroxybenzoate <=> 4-Hydroxy-3-polyprenylbenzoate + Diphosphate (R05000, EC 2.5.1.39). Catalysed by 4-hydroxybenzoate polyprenyltransferase: FXN63_05760.
3. 4-Hydroxy-3-polyprenylbenzoate => 2-Polyprenylphenol. 2-Polyprenylphenol + CO2 <=> 4-Hydroxy-3-polyprenylbenzoate (R04985, EC 4.1.1.98). Catalysed by 4-hydroxy-3-polyprenylbenzoate decarboxylase: FXN63_04760; flavin prenyltransferase: FXN63_03095.
4. 2-Polyprenylphenol => 2-Polyprenyl-6-hydroxyphenol. 2-Polyprenylphenol + NADPH + H+ + Oxygen <=> 2-Polyprenyl-6-hydroxyphenol + NADP+ + H2O (R08768, EC 1.14.13.240). Catalysed by 2-polyprenylphenol 6-hydroxylase: FXN63_03490.
5. 2-Polyprenyl-6-hydroxyphenol => 2-Polyprenyl-6-methoxyphenol. 2-Polyprenyl-6-hydroxyphenol + S-Adenosyl-L-methionine <=> 2-Polyprenyl-6-methoxyphenol + S-Adenosyl-L-homocysteine (R08769, EC 2.1.1.222). Catalysed by 2-polyprenyl-6-hydroxyphenyl methylase / 3-demethylubiquinone-9 3-methyltransferase: ubiG (FXN63_05995).
6. 2-Polyprenyl-6-methoxyphenol => 2-Methoxy-6-all-trans-polyprenyl-1,4-benzoquinol. 2-Polyprenyl-6-methoxyphenol + Oxygen <=> 2-Methoxy-6-all-trans-polyprenyl-1,4-benzoquinol + H2O (R12658, EC 1.14.13.-). Catalysed by 2-octaprenyl-6-methoxyphenol hydroxylase: FXN63_21520.
7. 2-Methoxy-6-all-trans-polyprenyl-1,4-benzoquinol => 5-Methoxy-2-methyl-3-(all-trans-polyprenyl)benzene-1,4-diol. S-Adenosyl-L-methionine + 2-Methoxy-6-all-trans-polyprenyl-1,4-benzoquinol <=> S-Adenosyl-L-homocysteine + 5-Methoxy-2-methyl-3-(all-trans-polyprenyl)benzene-1,4-diol (R09737, EC 2.1.1.201). Catalysed by demethylmenaquinone methyltransferase / 2-methoxy-6-polyprenyl-1,4-benzoquinol methylase: ubiE (FXN63_24305).
8. 5-Methoxy-2-methyl-3-(all-trans-polyprenyl)benzene-1,4-diol => 3-Demethylubiquinol. 5-Methoxy-2-methyl-3-(all-trans-polyprenyl)benzene-1,4-diol + Reduced acceptor + Oxygen <=> 3-Demethylubiquinol + Acceptor + H2O (R12067, EC 1.14.99.60). Catalysed by 3-demethoxyubiquinol 3-hydroxylase: coq7 (FXN63_04010).
9. 3-Demethylubiquinol => Ubiquinol. S-Adenosyl-L-methionine + 3-Demethylubiquinol <=> S-Adenosyl-L-homocysteine + Ubiquinol (R12657, EC 2.1.1.64). Catalysed by 2-polyprenyl-6-hydroxyphenyl methylase / 3-demethylubiquinone-9 3-methyltransferase: ubiG.

[Further reactions]
  Chorismate <=> Isochorismate (R01717, EC 5.4.4.2). Catalysed by isochorismate synthase: FXN63_25600.
  Demethylmenaquinol => Menaquinol. Demethylmenaquinol + S-Adenosyl-L-methionine <=> Menaquinol + S-Adenosyl-L-homocysteine (R09736, EC 2.1.1.163). Catalysed by demethylmenaquinone methyltransferase / 2-methoxy-6-polyprenyl-1,4-benzoquinol methylase: ubiE.
  Phylloquinone => Phylloquinol. Phylloquinone + NADH + H+ <=> Phylloquinol + NAD+ (R03816, EC 1.6.5.2). Catalysed by NAD(P)H dehydrogenase (quinone): FXN63_14530; NAD(P)H dehydrogenase (quinone): wrbA (FXN63_14945); NAD(P)H dehydrogenase (quinone): FXN63_12990.
  Links 2-Polyprenyl-3-methyl-6-methoxy-1,4-benzoquinone and 2-Polyprenyl-3-methyl-5-hydroxy-6-methoxy-1,4-benzoquinone. 2-Polyprenyl-3-methyl-6-methoxy-1,4-benzoquinone + Reduced acceptor + Oxygen <=> 2-Polyprenyl-3-methyl-5-hydroxy-6-methoxy-1,4-benzoquinone + Acceptor + H2O (R08775, EC 1.14.13.-). Catalysed by 3-demethoxyubiquinol 3-hydroxylase: coq7.
  Menaquinone => Menaquinol. Menaquinone + H+ + NADH <=> Menaquinol + NAD+ (R02964, EC 1.6.5.2). Catalysed by NAD(P)H dehydrogenase (quinone): FXN63_14530; NAD(P)H dehydrogenase (quinone): wrbA; NAD(P)H dehydrogenase (quinone): FXN63_12990.
  3-(4-Hydroxyphenyl)pyruvate => Homogentisate. 3-(4-Hydroxyphenyl)pyruvate + Oxygen <=> Homogentisate + CO2 (R02521, EC 1.13.11.27). Catalysed by 4-hydroxyphenylpyruvate dioxygenase: hppD (FXN63_01705), FXN63_25350.
  4-Hydroxybenzoyl-CoA => 4-Hydroxybenzoate. 4-Hydroxybenzoyl-CoA + H2O <=> 4-Hydroxybenzoate + CoA (R01301, EC 3.1.2.23). Catalysed by 4-hydroxybenzoyl-CoA thioesterase: FXN63_07920.
  2-Polyprenyl-6-methoxyphenol + Oxygen <=> 2-Polyprenyl-6-methoxy-1,4-benzoquinone + H2O (R08773, EC 1.14.13.-). Catalysed by 2-octaprenyl-6-methoxyphenol hydroxylase: FXN63_21520.
  2-Polyprenyl-6-methoxy-1,4-benzoquinone + S-Adenosyl-L-methionine <=> 2-Polyprenyl-3-methyl-6-methoxy-1,4-benzoquinone + S-Adenosyl-L-homocysteine (R08774). Catalysed by demethylmenaquinone methyltransferase / 2-methoxy-6-polyprenyl-1,4-benzoquinol methylase: ubiE.

[Modules complete in this genome]
  Ubiquinone biosynthesis, prokaryotes, chorismate (+ polyprenyl-PP) => ubiquinol (M00117)
